Pathway: Peroxisome - Nocardioides bizhenqiangii
KEGG pathway nbi04146
Organism: Nocardioides bizhenqiangii (Prokaryotes > Bacteria > Actinomycetota > Nocardioides)
Projected from a reference pathway through KEGG orthologs, so not all of it need apply to this organism.
Only part of this genome's gene assignments is listed here.
Class: Cellular Processes > Transport and catabolism

Peroxisomes are essential organelles that play a key role in redox signalling and lipid homeostasis. They contribute to many crucial metabolic processes such as fatty acid oxidation, biosynthesis of ether lipids and free radical detoxification. The biogenesis of peroxisomes starts with the early peroxins PEX3, PEX16 and PEX19 and proceeds via several steps. The import of membrane proteins into peroxisomes needs PEX19 for recognition, targeting and insertion via docking at PEX3. Matrix proteins in the cytosol are recognized by peroxisomal targeting signals (PTS) and transported to the docking complex at the peroxisomal membrane. Peroxisomes' deficiencies lead to severe and often fatal inherited peroxisomal disorders (PD). PDs are usually classified in two groups. The first group is disorders of peroxisome biogenesis which include Zellweger syndrome, and the second group is single peroxisomal enzyme deficiencies.

Genes
SHK19_17045: NADP-dependent isocitrate dehydrogenase [K00031; EC 1.1.1.42]
SHK19_01435: acyl-CoA dehydrogenase [K00232; EC 1.3.3.6]
SHK19_14515: FAD-dependent oxidoreductase [K00273; EC 1.4.3.3]
SHK19_21250: FAD-binding oxidoreductase [K00803; EC 2.5.1.26]
SHK19_21065: hydroxymethylglutaryl-CoA lyase [K01640; EC 4.1.3.4]
SHK19_00335: CaiB/BaiF CoA-transferase family protein [K01796; EC 5.1.99.4]
SHK19_01710: AMP-binding protein [K01897; EC 6.2.1.3]
SHK19_08150: AMP-binding protein [K01897; EC 6.2.1.3]
SHK19_13255: AMP-binding protein [K01897; EC 6.2.1.3]
SHK19_13920: AMP-dependent synthetase/ligase [K01897; EC 6.2.1.3]
nudC (SHK19_15815): (GenBank) NAD(+) diphosphatase [K03426; EC 3.6.1.22]
SHK19_15310: catalase [K03781; EC 1.11.1.6]
